L-tryptophan degradation via kynurenine pathway in Rhodospirillum centenum SW

Class: Amino-acid degradation. Proteins placed by automatic annotation (unreviewed entries).

Sub-pathway: L-kynurenine from L-tryptophan
Step 1 of 2: tryptophan 2,3-dioxygenase (EC 1.13.11.11). Genes: kynA (RC1_2780, B6IV29)
  L-tryptophan + O2 = N-formyl-L-kynurenine [RHEA:24536]
Step 2 of 2: arylformamidase (EC 3.5.1.9). Genes: kynB (RC1_2776, B6IV25)
  N-formyl-L-kynurenine + H2O = L-kynurenine + formate + H(+) [RHEA:13009]
